MapMan bin: Cell division > meiotic recombination > meiotic double strand break processing > MRE11-RAD50-NBS1 (MRN) complex > component RAD50
Species: Manihot esculenta
Database: MapMan bin assignment (MapMan store resource 540)
Identifier: 13.3.3.1.2
Parent bin: Cell division > meiotic recombination > meiotic double strand break processing > MRE11-RAD50-NBS1 (MRN) complex

Genes assigned to this bin (1):
- LOC110611300 (DNA repair protein RAD50)
